Gut microbiome atlas model msp_0352: Phenylalanine, tyrosine and tryptophan biosynthesis
Organism: Oscillibacter sp. CAG:241 & CIM:MAG 164 1 (metagenomic species pangenome msp_0352)
13 reactions.
The model file names no subsystems; reactions are grouped by the subsystem or pathway that their identifiers have in BiGG, VMH, KEGG or MetaCyc, so a group may be only a fragment of its pathway.

reaction | equation | compartment | EC | gene rule | PMID
L-Serine hydro-lyase (adding indoleglycerol-phosphate) | L-Serine + indol => H2O + L-Tryptophan | cytosol | 4.2.1.20 | - | -
N-(5-Phospho-D-ribosyl)anthranilate:pyrophosphate | Anthranilate + PRPP => PPi + N-5-phosphoribosyl-anthranilate | cytosol | 2.4.2.18 | - | -
Phosphoenolpyruvate:D-erythrose-4-phosphate | H2O + Phosphoenolpyruvate + D-Erythrose4-phosphate => Phosphate + H+ + DAHP | cytosol | 2.5.1.54, 4.1.2.15 | - | -
2-Dehydro-3-deoxy-D-arabino-heptonate 7-phosphate phosphate-lyase | DAHP => Phosphate + H+ + 5-Dehydroquinate | cytosol | 4.2.3.4, 4.6.1.3 | - | -
3-Dehydroquinate hydro-lyase | 5-Dehydroquinate => H2O + 3-Dehydroshikimate | cytosol | 4.2.1.10 | - | -
Shikimate:NADP+ 5-oxidoreductase | NADP + Shikimate <=> NADPH + H+ + 3-Dehydroshikimate | cytosol | 1.1.1.25, 1.1.1.282 | - | -
(1S,2R)-1-C-(indol-3-yl)glycerol 3-phosphate | Glyceraldehyde3-phosphate + indol => Indoleglycerol phosphate | cytosol | 4.1.2.8, 4.2.1.20 | - | -
ATP:shikimate 3-phosphotransferase | ATP + Shikimate => ADP + 3-phosphoshikimate | cytosol | 2.7.1.71 | - | -
Phosphoenolpyruvate:3-phosphoshikimate | Phosphoenolpyruvate + 3-phosphoshikimate <=> Phosphate + H+ + 5-O--1-Carboxyvinyl-3-phosphoshikimate | cytosol | 2.5.1.19 | - | -
5-O-(1-Carboxyvinyl)-3-phosphoshikimate phosphate-lyase | 5-O--1-Carboxyvinyl-3-phosphoshikimate => Phosphate + H+ + Chorismate | cytosol | 4.2.3.5 | - | -
Chorismate pyruvatemutase | Chorismate => Prephenate | cytosol | 5.4.99.5 | - | -
Prephenate:NAD+ oxidoreductase(decarboxylating) | NAD + Prephenate => NADH + CO2 + p-hydroxyphenylpyruvate | cytosol | 1.3.1.12, 1.3.1.43, 1.3.1.52 | - | -
1-(2-Carboxyphenylamino)-1-deoxy-D-ribulose-5-phosphate | H+ + 1-(2-carboxyphenylamino)-1-deoxyribulose 5-phosphate => H2O + CO2 + Indoleglycerol phosphate | cytosol | 4.1.1.48 | - | -